# Phenylalanine, tyrosine and tryptophan biosynthesis - Eshraghiella crossota
KEGG pathway bcro00400
Organism: Eshraghiella crossota (Prokaryotes > Bacteria > Clostridia > Eshraghiella)
Genes are placed on KEGG's reference pathway by orthology. The organism may not use every step.
Class: Metabolism > Amino acid metabolism

[Tryptophan biosynthesis, chorismate => tryptophan (module M00023, complete in this genome)]
(1) Chorismate => Anthranilate. Chorismate + Ammonia <=> Anthranilate + Pyruvate + H2O (R00985, EC 4.1.3.27). Catalysed by anthranilate synthase component I: trpE (NQ527_10115); anthranilate synthase component II: NQ527_10110. Alternatively: Chorismate + L-Glutamine <=> Anthranilate + Pyruvate + L-Glutamate (R00986, EC 4.1.3.27). Catalysed by anthranilate synthase component I: trpE; anthranilate synthase component II: NQ527_10110.
(2) Anthranilate <=> N-(5-Phospho-D-ribosyl)anthranilate. N-(5-Phospho-D-ribosyl)anthranilate + Diphosphate <=> Anthranilate + 5-Phospho-alpha-D-ribose 1-diphosphate (R01073, EC 2.4.2.18). Catalysed by anthranilate phosphoribosyltransferase: trpD (NQ527_10105).
(3) N-(5-Phospho-D-ribosyl)anthranilate <=> 1-(2-Carboxyphenylamino)-1-deoxy-D-ribulose 5-phosphate (R03509, EC 5.3.1.24). Catalysed by phosphoribosylanthranilate isomerase: NQ527_10095.
(4) 1-(2-Carboxyphenylamino)-1-deoxy-D-ribulose 5-phosphate <=> Indoleglycerol phosphate. 1-(2-Carboxyphenylamino)-1-deoxy-D-ribulose 5-phosphate <=> Indoleglycerol phosphate + CO2 + H2O (R03508, EC 4.1.1.48). Catalysed by indole-3-glycerol phosphate synthase: trpC (NQ527_10100).
(5) Indoleglycerol phosphate <=> L-Tryptophan. L-Serine + Indoleglycerol phosphate <=> L-Tryptophan + D-Glyceraldehyde 3-phosphate + H2O (R02722, EC 4.2.1.20). Catalysed by tryptophan synthase alpha chain: trpA (NQ527_10085); tryptophan synthase beta chain: trpB (NQ527_10090).

[Further reactions]
* Phosphoenolpyruvate + D-Erythrose 4-phosphate => 2-Dehydro-3-deoxy-D-arabino-heptonate 7-phosphate. Phosphoenolpyruvate + D-Erythrose 4-phosphate + H2O <=> 2-Dehydro-3-deoxy-D-arabino-heptonate 7-phosphate + Orthophosphate (R01826, EC 2.5.1.54). Catalysed by 3-deoxy-7-phosphoheptulonate synthase: NQ527_00535, NQ527_07175.
* 3-Dehydroquinate <=> 3-Dehydroshikimate. 3-Dehydroquinate <=> 3-Dehydroshikimate + H2O (R03084, EC 4.2.1.10). Catalysed by 3-dehydroquinate dehydratase II: aroQ (NQ527_05925).
* 5-O-(1-Carboxyvinyl)-3-phosphoshikimate => Chorismate. 5-O-(1-Carboxyvinyl)-3-phosphoshikimate <=> Chorismate + Orthophosphate (R01714, EC 4.2.3.5). Catalysed by chorismate synthase: aroC (NQ527_05380).
* Phenylpyruvate <=> L-Phenylalanine. L-Phenylalanine + 2-Oxoglutarate <=> Phenylpyruvate + L-Glutamate (R00694, EC 2.6.1.1, 2.6.1.9). Catalysed by histidinol-phosphate aminotransferase: hisC (NQ527_03245); aspartate aminotransferase: NQ527_03240.
* 3-(4-Hydroxyphenyl)pyruvate <=> L-Tyrosine. L-Tyrosine + 2-Oxoglutarate <=> 3-(4-Hydroxyphenyl)pyruvate + L-Glutamate (R00734, EC 2.6.1.1, 2.6.1.9). Catalysed by histidinol-phosphate aminotransferase: hisC; aspartate aminotransferase: NQ527_03240.
* Indoleglycerol phosphate <=> Indole. Indoleglycerol phosphate <=> Indole + D-Glyceraldehyde 3-phosphate (R02340, EC 4.2.1.20). Catalysed by tryptophan synthase alpha chain: trpA; tryptophan synthase beta chain: trpB.
* Indole => L-Tryptophan. L-Serine + Indole <=> L-Tryptophan + H2O (R00674, EC 4.2.1.20). Catalysed by tryptophan synthase alpha chain: trpA; tryptophan synthase beta chain: trpB.

[Modules complete in this genome]
* Tryptophan biosynthesis, chorismate => tryptophan (M00023)
